Pyrimidine catabolism in Acidovorax wautersii DSM 27981
Subsystem of EMBL GEMs Acidovorax wautersii DSM 27981, a genome-scale metabolic model of Acidovorax wautersii DSM 27981. It holds 3 reactions and 2 genes.
The model file names no subsystems; reactions are grouped by the subsystem or pathway that their identifiers have in BiGG, VMH, KEGG or MetaCyc, so a group may be only a fragment of its pathway.

1. Dihydropyrimidinase (5,6-dihydrouracil), EC 3.5.2.2
   5,6-dihydrouracil + H2O → H+ + N-Carbamoyl-beta-alanine  (cytosol)

2. B-ureidopropionase, EC 3.5.1.6
   2 H+ + H2O + N-Carbamoyl-beta-alanine → Beta-Alanine + CO2 + Ammonium  (cytosol)
   Genes: WP_092937592.1

3. Dihydrouracil dehydrogenase (NADP), EC 1.3.1.2
   5,6-dihydrouracil + NADP+ ⇌ H+ + NADPH + Uracil  (cytosol)
   Genes: WP_092939880.1

Genes: WP_092939880.1, WP_092937592.1